Type IVB secretion/DNA transfer system in Rippkaea orientalis PCC 8801

Genome GCF_000021805.1 (Cyanobacteriota); 1 of 7 orthologous groups present.

- DotG, Type IVB secretion/DNA transfer system protein DotG/IcmE, contains pentapeptide repeats (COG1357): PCC8801_RS00560 (WP_012593495.1, 254 aa), PCC8801_RS01425 (WP_012593666.1, 279 aa), PCC8801_RS01905 (WP_012593758.1, 291 aa), PCC8801_RS02685 (WP_012593913.1, 315 aa), PCC8801_RS02830 (WP_012593941.1, 168 aa), PCC8801_RS03690 (WP_012594111.1, 714 aa), PCC8801_RS03850 (WP_012594141.1, 149 aa), PCC8801_RS04205 (WP_012594211.1, 563 aa), PCC8801_RS04660 (WP_012594302.1, 108 aa), PCC8801_RS09340 (WP_012595225.1, 149 aa), PCC8801_RS09515 (WP_012595260.1, 199 aa), PCC8801_RS10530 (WP_012595456.1, 262 aa), PCC8801_RS11225 (WP_041229633.1, 153 aa), PCC8801_RS11920 (WP_012595718.1, 830 aa), PCC8801_RS12250 (WP_012595780.1, 371 aa), PCC8801_RS12350 (WP_012595800.1, 172 aa), PCC8801_RS13180 (WP_012595967.1, 401 aa), PCC8801_RS13190 (WP_012595969.1, 401 aa), PCC8801_RS13830 (WP_012596101.1, 368 aa), PCC8801_RS14345 (WP_012596201.1, 145 aa), PCC8801_RS15300 (WP_012596372.1, 356 aa), PCC8801_RS15320 (WP_012596375.1, 222 aa), PCC8801_RS16400 (WP_012596595.1, 421 aa), PCC8801_RS16655 (WP_041229857.1, 330 aa), PCC8801_RS18060 (WP_012596918.1, 233 aa), PCC8801_RS18370 (WP_241392591.1, 320 aa), PCC8801_RS18835 (WP_012597066.1, 176 aa), PCC8801_RS18905 (WP_041229681.1, 171 aa), PCC8801_RS20150 (WP_015957289.1, 456 aa), PCC8801_RS20300 (WP_015785139.1, 261 aa), PCC8801_RS22065 (WP_012593082.1, 273 aa)
Not found in this genome: DotC (COG6034), DotD (COG6035), DotE (COG6036), DotF (COG6037), DotH (COG6038), DotN (COG6039)
